Pathway: DNA replication - Cannabis sativa (hemp)
KEGG pathway csav03030
Organism: Cannabis sativa (hemp) (Eukaryotes > Plants > Eudicots > Hemp family)
Projected from a reference pathway through KEGG orthologs, so not all of it need apply to this organism.
Class: Genetic Information Processing > Replication and repair

## Genes
- 115725092: single-stranded DNA-binding protein, mitochondrial [K03111]
- 115709665: DNA polymerase I B, chloroplastic/mitochondrial-like [K02335; EC 2.7.7.7]
- 115702295: replication protein A 70 kDa DNA-binding subunit E [K07466]
- 115707602: replication protein A 70 kDa DNA-binding subunit A [K07466]
- 115710251: replication protein A 70 kDa DNA-binding subunit B [K07466]
- 115719066: proliferating cell nuclear antigen [K04802]
- 115722555: proliferating cell nuclear antigen [K04802]
- 115724108: proliferating cell nuclear antigen [K04802]
- 115717172: DNA replication ATP-dependent helicase/nuclease JHS1 [K10742; EC 5.6.2.3, 3.1.-.-]
- 115720590: flap endonuclease 1 isoform X2 [K04799; EC 3.1.-.-]
- 115719674: DNA ligase 1 isoform X1 [K10747; EC 6.5.1.1, 6.5.1.6, 6.5.1.7]
- 115713037: DNA polymerase alpha catalytic subunit [K02320; EC 2.7.7.7]
- 115715243: uncharacterized protein LOC115715243 [K02321]
- 115715645: uncharacterized protein LOC115715645 [K02684; EC 2.7.7.102]
- 115715323: probable DNA primase large subunit [K02685]
- 115712618: DNA polymerase delta catalytic subunit [K02327; EC 2.7.7.7]
- 115698577: DNA polymerase delta small subunit isoform X1 [K02328]
- 115698040: uncharacterized protein LOC115698040 [K03504]
- 115724086: uncharacterized protein LOC115724086 [K03505]
- 115719330: DNA polymerase epsilon catalytic subunit A [K02324; EC 2.7.7.7]
- 115715154: DNA polymerase epsilon subunit B [K02325; EC 2.7.7.7]
- 115706763: DNA polymerase II subunit B4 [K02326; EC 2.7.7.7]
- 115716407: DNA replication licensing factor MCM2 [K02540; EC 5.6.2.3]
- 115697788: DNA replication licensing factor MCM3 [K02541; EC 5.6.2.3]
- 115725780: DNA replication licensing factor MCM4 [K02212; EC 5.6.2.3]
- 115725654: DNA replication licensing factor MCM5 [K02209; EC 5.6.2.3]
- 115697859: DNA replication licensing factor MCM6 [K02542; EC 5.6.2.3]
- 115705574: DNA replication licensing factor MCM7 [K02210; EC 5.6.2.3]
- 133033097: DNA replication licensing factor MCM7 [K02210; EC 5.6.2.3]
- 115695706: replication protein A 32 kDa subunit A [K10739]
- 133037210: replication protein A 32 kDa subunit A isoform X1 [K10739]
- 115698878: replication protein A 14 kDa subunit B [K10740]
- 115721941: replication protein A 14 kDa subunit B [K10740]
- 115703121: replication factor C subunit 1 [K10754]
- 115706548: replication factor C subunit 2 [K10755]
- 115709200: replication factor C subunit 2 [K10755]
- 133031833: replication factor C subunit 2 [K10755]
- 115707998: replication factor C subunit 3 [K10756]
- 115713359: replication factor C subunit 3-like [K10756]
- 115713803: uncharacterized protein LOC115713803 [K10756]
- 115719043: replication factor C subunit 3 isoform X1 [K10756]
- 115705767: ribonuclease H2 subunit A [K10743; EC 3.1.26.4]
- 115719323: uncharacterized protein LOC115719323 [K10744]
- 115715774: uncharacterized protein C12B10.15c [K10745]
